# Phosphotransferase system (PTS) - Bradyrhizobium arachidis
KEGG pathway barh02060
Organism: Bradyrhizobium arachidis (Prokaryotes > Bacteria > Alphaproteobacteria > Bradyrhizobium)
Genes are placed on KEGG's reference pathway by orthology. The organism may not use every step.
Class: Environmental Information Processing > Membrane transport

The phosphoenolpyruvate (PEP)-dependent phosphotransferase system (PTS) is a major mechanism used by bacteria for uptake of carbohydrates, particularly hexoses, hexitols, and disaccharides, where the source of energy is from PEP. The PTS consists of two general components, enzyme I (EI) and histidine phosphocarrier protein (HPr), and of membrane-bound sugar specific permeases (enzymes II). Each enzyme II (EII) complex consists of one or two hydrophobic integral membrane domains (domains C and D) and two hydrophilic domains (domains A and B). EII complexes may exist as distinct proteins or as a single multidomain protein. The PTS catalyzes the uptake of carbohydrates and their conversion into their respective phosphoesters during transport. There are four successive phosphoryl transfers in the PTS. Initial autophosphorylation of EI, using PEP as a substrate, is followed by transfer of the phosphoryl group from EI to HPr. EIIA catalyzes the self-phosphoryl transfer from HPr after which the phosphoryl group is transferred to histidine or cysteine residues of EIIB. The sugar is transported through the membrane-bound EIIC and is phosphorylated by the appropriate sugar-specific EIIB.

Interactions and regulation (reference wiring, genes placed by orthology)
- ptsP activates WN72_19505 [ptsH]/WN72_45600 [ptsH] by phosphorylation.
- WN72_19505 [ptsH]/WN72_45600 [ptsH] activates WN72_45595 [manXa] by phosphorylation.
- WN72_45595 [manXa] is linked to D-Mannose 6-phosphate (relation type not given).
- D-Mannose is linked to WN72_45595 [manXa] (relation type not given).
- Nitrogen is linked to ptsN (relation type not given).

Genes
- ptsP (WN72_19510): phosphoenolpyruvate--protein phosphotransferase [K08483; EC 2.7.3.9]
- WN72_19505: HPr family phosphocarrier protein [K02784]
- WN72_45600: HPr family phosphocarrier protein [K02784]
- WN72_45595: PTS fructose transporter subunit IIA [K02793; EC 2.7.1.191]
- ptsP (WN72_02930): phosphoenolpyruvate--protein phosphotransferase [K08484; EC 2.7.3.9]
- ptsN (WN72_00595): PTS IIA-like nitrogen-regulatory protein PtsN [K02806; EC 2.7.1.-]

Compounds on the reference map, across all species
Pyruvate; D-Glucose; Ascorbate; Phosphoenolpyruvate; Sucrose; D-Glucose 6-phosphate; D-Fructose; D-Galactose; N-Acetyl-D-glucosamine; D-Mannose; Cellobiose; Maltose; Lactose; D-Mannose 6-phosphate; D-Glucosamine; D-Glucosamine 6-phosphate; D-Fructose 1,6-bisphosphate; N-Acetyl-D-glucosamine 6-phosphate; Mannitol; D-Mannitol 1-phosphate; alpha,alpha'-Trehalose 6-phosphate; Nitrogen; D-Sorbitol; alpha,alpha-Trehalose; D-Fructose 1-phosphate; Sorbitol 6-phosphate; D-Galactose 6-phosphate; N-Acetyl-D-galactosamine; Salicin; Sorbose; Chitobiose; Galactitol; D-Glucoside; D-Galactosamine; N-Acetylmuramate; Sorbose 1-phosphate; Maltose 6'-phosphate; 2-Amino-2-deoxy-D-gluconate; 6-Phospho-beta-D-glucosyl-(1,4)-D-glucose; Lactose 6'-phosphate; Arbutin; Arbutin 6-phosphate; Salicin 6-phosphate; Galactitol 1-phosphate; N-Acetyl-D-galactosamine 6-phosphate; D-Galactosamine 6-phosphate; 2-O-(alpha-D-Mannosyl)-D-glycerate; L-Ascorbate 6-phosphate; Fructoselysine; Fructoselysine 6-phosphate; Sucrose 6-phosphate; N-Acetylmuramic acid 6-phosphate; 2-O-(6-Phospho-alpha-mannosyl)-D-glycerate; D-Glucosaminate-6-phosphate; Glucoselysine; Glucoselysine-6-phosphate; N,N'-Diacetylchitobiose 6'-phosphate

Related pathways
- Fructose and mannose metabolism
